Pathway: Butanoate metabolism - Pseudomonas viciae
KEGG pathway pvk00650
Organism: Pseudomonas viciae (Prokaryotes > Bacteria > other Gammaproteobacteria > Pseudomonas)
Genes are placed on KEGG's reference pathway by orthology. The organism may not use every step.
Class: Metabolism > Carbohydrate metabolism

## GABA (gamma-Aminobutyrate) shunt (module M00027, partly present)
1. L-Glutamate => 4-Aminobutanoate. Reaction R00261. No gene is listed for this step.
2. 4-Aminobutanoate <=> Succinate semialdehyde. 4-Aminobutanoate + 2-Oxoglutarate <=> Succinate semialdehyde + L-Glutamate (R01648, EC 2.6.1.19). Catalysed by 4-aminobutyrate aminotransferase: EPZ47_15455; 4-aminobutyrate aminotransferase / (S)-3-amino-2-methylpropionate transaminase / 5-aminovalerate transaminase: gabT (EPZ47_17795); 5-aminovalerate/4-aminobutyrate aminotransferase: EPZ47_00770.
3. Succinate semialdehyde => Succinate. Succinate semialdehyde + NAD+ + H2O <=> Succinate + NADH + H+ (R00713, EC 1.2.1.16, 1.2.1.24). Catalysed by succinate-semialdehyde dehydrogenase / glutarate-semialdehyde dehydrogenase: EPZ47_10905, EPZ47_11330, EPZ47_17820, EPZ47_23815, EPZ47_00765; succinate-semialdehyde dehydrogenase: EPZ47_18755. Alternatively: Succinate semialdehyde + NADP+ + H2O <=> Succinate + NADPH + H+ (R00714, EC 1.2.1.16, 1.2.1.79). Catalysed by succinate-semialdehyde dehydrogenase / glutarate-semialdehyde dehydrogenase: EPZ47_10905, EPZ47_11330, EPZ47_17820, EPZ47_23815, EPZ47_00765; succinate-semialdehyde dehydrogenase: EPZ47_18755.

## Ketone body biosynthesis, acetyl-CoA => acetoacetate/3-hydroxybutyrate/acetone (module M00088, partly present)
1. Acetyl-CoA <=> Acetoacetyl-CoA. 2 Acetyl-CoA <=> CoA + Acetoacetyl-CoA (R00238, EC 2.3.1.9). Catalysed by acetyl-CoA C-acetyltransferase: EPZ47_10345, EPZ47_14485, EPZ47_20265, EPZ47_03295.
2. Acetoacetyl-CoA + Acetyl-CoA => (S)-3-Hydroxy-3-methylglutaryl-CoA. Reaction R01978. No gene is listed for this step.
3. (S)-3-Hydroxy-3-methylglutaryl-CoA => Acetoacetate + Acetyl-CoA. (S)-3-Hydroxy-3-methylglutaryl-CoA <=> Acetyl-CoA + Acetoacetate (R01360, EC 4.1.3.4). Catalysed by hydroxymethylglutaryl-CoA lyase: EPZ47_10040.
4. Acetoacetate <=> (R)-3-Hydroxybutanoate. (R)-3-Hydroxybutanoate + NAD+ <=> Acetoacetate + NADH + H+ (R01361, EC 1.1.1.30). Catalysed by 3-hydroxybutyrate dehydrogenase: EPZ47_10695.
5. From the product of step 3: Acetoacetate => Acetone. Reaction R01366. No gene is listed for this step.

## Further reactions
- Acetoacetate <=> Acetoacetyl-CoA. Succinyl-CoA + Acetoacetate <=> Succinate + Acetoacetyl-CoA (R00410, EC 2.8.3.5). Catalysed by 3-oxoacid CoA-transferase subunit A: EPZ47_10355; 3-oxoacid CoA-transferase subunit B: EPZ47_10350.
- Acetoacetate => Acetoacetyl-CoA. ATP + Acetoacetate + CoA <=> AMP + Diphosphate + Acetoacetyl-CoA (R01357, EC 6.2.1.16). Catalysed by acetoacetyl-CoA synthetase: EPZ47_10690.
- Succinate <=> Fumarate. Quinone + Succinate <=> Hydroquinone + Fumarate (R02164, EC 1.3.5.1). Catalysed by succinate dehydrogenase flavoprotein subunit: EPZ47_20990; succinate dehydrogenase iron-sulfur subunit: EPZ47_20985; succinate dehydrogenase cytochrome b subunit: sdhC (EPZ47_21000); succinate dehydrogenase membrane anchor subunit: sdhD (EPZ47_20995).
- (R)-Malate <=> Pyruvate. (R)-Malate + NAD+ <=> Pyruvate + CO2 + NADH + H+ (R00215, EC 1.1.1.83). Catalysed by tartrate dehydrogenase/decarboxylase / D-malate dehydrogenase: EPZ47_10915, EPZ47_17815.
- Pyruvate => (S)-2-Acetolactate. (S)-2-Acetolactate + CO2 <=> 2 Pyruvate (R00226, EC 2.2.1.6). Catalysed by acetolactate synthase I/II/III large subunit: EPZ47_17490, EPZ47_23790, EPZ47_25130; acetolactate synthase I/III small subunit: ilvN (EPZ47_25125).
- (R)-Acetoin <=> (R,R)-Butane-2,3-diol. (R,R)-Butane-2,3-diol + NAD+ <=> (R)-Acetoin + NADH + H+ (R02946, EC 1.1.1.4). Catalysed by (R,R)-butanediol dehydrogenase / meso-butanediol dehydrogenase / diacetyl reductase: EPZ47_13935.
- Diacetyl => (R)-Acetoin. (R)-Acetoin + NAD+ <=> Diacetyl + NADH + H+ (R02855, EC 1.1.1.303). Catalysed by (R,R)-butanediol dehydrogenase / meso-butanediol dehydrogenase / diacetyl reductase: EPZ47_13935.
- Diacetyl => (S)-Acetoin. Diacetyl + NADH + H+ <=> (S)-Acetoin + NAD+ (R09078, EC 1.1.1.304). Catalysed by meso-butanediol dehydrogenase / (S,S)-butanediol dehydrogenase / diacetyl reductase: EPZ47_13700.
- (S)-Acetoin <=> (S,S)-Butane-2,3-diol. (S,S)-Butane-2,3-diol + NAD+ <=> (S)-Acetoin + NADH + H+ (R03707, EC 1.1.1.76). Catalysed by meso-butanediol dehydrogenase / (S,S)-butanediol dehydrogenase / diacetyl reductase: EPZ47_13700.
- Butanoyl-CoA => Crotonoyl-CoA. Butanoyl-CoA + FAD <=> FADH2 + Crotonoyl-CoA (R01175, EC 1.3.8.1). Catalysed by butyryl-CoA dehydrogenase: EPZ47_14490.
- Crotonoyl-CoA => Butanoyl-CoA. Butanoyl-CoA + NAD+ <=> Crotonoyl-CoA + NADH + H+ (R01171, EC 1.3.1.44). Catalysed by enoyl-[acyl-carrier protein] reductase / trans-2-enoyl-CoA reductase (NAD+): EPZ47_24905.
- Crotonoyl-CoA <=> (S)-3-Hydroxybutanoyl-CoA. (S)-3-Hydroxybutanoyl-CoA <=> Crotonoyl-CoA + H2O (R03026, EC 4.2.1.17). Catalysed by enoyl-CoA hydratase: EPZ47_14495; 3-hydroxyacyl-CoA dehydrogenase / enoyl-CoA hydratase / 3-hydroxybutyryl-CoA epimerase: EPZ47_20260; 3-hydroxyacyl-CoA dehydrogenase / enoyl-CoA hydratase / 3-hydroxybutyryl-CoA epimerase / enoyl-CoA isomerase: fadB (EPZ47_09480).
- (S)-3-Hydroxybutanoyl-CoA <=> Acetoacetyl-CoA. (S)-3-Hydroxybutanoyl-CoA + NAD+ <=> Acetoacetyl-CoA + NADH + H+ (R01975, EC 1.1.1.35). Catalysed by 3-hydroxyacyl-CoA dehydrogenase / enoyl-CoA hydratase / 3-hydroxybutyryl-CoA epimerase: EPZ47_20260; 3-hydroxyacyl-CoA dehydrogenase / enoyl-CoA hydratase / 3-hydroxybutyryl-CoA epimerase / enoyl-CoA isomerase: fadB; 3-hydroxyacyl-CoA dehydrogenase: EPZ47_01340.
- (S)-3-Hydroxybutanoyl-CoA <=> Acetoacetyl-CoA. (S)-3-Hydroxybutanoyl-CoA + NADP+ <=> Acetoacetyl-CoA + NADPH + H+ (R01976, EC 1.1.1.157). Catalysed by 3-hydroxybutyryl-CoA dehydrogenase: EPZ47_10805.
- (S)-3-Hydroxybutanoyl-CoA <=> (R)-3-Hydroxybutanoyl-CoA (R03276, EC 5.1.2.3). Catalysed by 3-hydroxyacyl-CoA dehydrogenase / enoyl-CoA hydratase / 3-hydroxybutyryl-CoA epimerase: EPZ47_20260; 3-hydroxyacyl-CoA dehydrogenase / enoyl-CoA hydratase / 3-hydroxybutyryl-CoA epimerase / enoyl-CoA isomerase: fadB.
- (R)-3-Hydroxybutanoyl-CoA <=> Crotonoyl-CoA. (R)-3-Hydroxybutanoyl-CoA <=> Crotonoyl-CoA + H2O (R03027, EC 4.2.1.55). Catalysed by 3-hydroxybutyryl-CoA dehydratase: EPZ47_06710.
- (R)-3-Hydroxybutanoyl-CoA <=> Poly-beta-hydroxybutyrate. n (R)-3-Hydroxybutanoyl-CoA <=> Poly-beta-hydroxybutyrate + n CoA (R04254, EC 2.3.1.304). Catalysed by poly[(R)-3-hydroxyalkanoate] polymerase subunit PhaC: phaC (EPZ47_01970), phaC (EPZ47_01980).
- Maleic acid <=> Fumarate (R01087, EC 5.2.1.1). Catalysed by maleate isomerase: EPZ47_21855.
- 2-Hydroxyglutarate <=> 2-Hydroxyglutaryl-CoA. Acetyl-CoA + 2-Hydroxyglutarate <=> Acetate + 2-Hydroxyglutaryl-CoA (R04000, EC 2.8.3.12). Catalysed by glutaconate CoA-transferase, subunit A: EPZ47_06890; glutaconate CoA-transferase, subunit B: EPZ47_06895.
- Succinyl-CoA <=> Succinate. Succinyl-CoA + Acetate <=> Acetyl-CoA + Succinate (R10343, EC 2.8.3.18). Catalysed by succinyl-CoA:acetate CoA-transferase: EPZ47_00625.
- meso-2,3-Butanediol <=> (S)-Acetoin. meso-2,3-Butanediol + NAD+ <=> (S)-Acetoin + NADH + H+ (R10504, EC 1.1.1.-). Catalysed by (R,R)-butanediol dehydrogenase / meso-butanediol dehydrogenase / diacetyl reductase: EPZ47_13935.
- meso-2,3-Butanediol <=> (R)-Acetoin. meso-2,3-Butanediol + NAD+ <=> (R)-Acetoin + NADH + H+ (R10505, EC 1.1.1.-). Catalysed by meso-butanediol dehydrogenase / (S,S)-butanediol dehydrogenase / diacetyl reductase: EPZ47_13700.

## Compounds on the reference map, across all species
Pyruvate; Acetyl-CoA; L-Glutamate; 2-Oxoglutarate; Succinate; Succinyl-CoA; Fumarate; Methanol; Butanoyl-CoA; Acetoacetate; Acetone; Succinate semialdehyde; Butanoic acid; Acetoacetyl-CoA; 4-Aminobutanoate; (S)-3-Hydroxy-3-methylglutaryl-CoA; (R)-Malate; Diacetyl; (R)-Acetoin; Crotonoyl-CoA; 4-Hydroxybutanoic acid; (R)-3-Hydroxybutanoate; (S)-3-Hydroxybutanoyl-CoA; Maleic acid; Butanal; (S)-Acetoin; Propan-2-ol; Vinylacetyl-CoA; Glutaconyl-1-CoA; Butanoylphosphate; 2-Hydroxyglutarate; (R,R)-Butane-2,3-diol; (S,S)-Butane-2,3-diol; 2-Hydroxyglutaryl-CoA; (R)-3-Hydroxybutanoyl-CoA; (R)-3-((R)-3-Hydroxybutanoyloxy)butanoate; (S)-2-Acetolactate; 1-Butanol; Poly-beta-hydroxybutyrate; 3-Butynoate; 3-Butyn-1-al; 3-Butyn-1-ol; 4-Hydroxybutyryl-CoA; Methyl acetate; meso-2,3-Butanediol; Propane; Butane

## Related pathways
- Glycolysis / Gluconeogenesis; Citrate cycle (TCA cycle); Alanine, aspartate and glutamate metabolism; Arginine and proline metabolism; Pyruvate metabolism; Vitamin B6 metabolism
